L-homocysteine biosynthesis in Saccharothrix espanaensis DSM 44229

Class: Amino-acid biosynthesis. Proteins placed by automatic annotation (unreviewed entries).

Sub-pathway: L-homocysteine from S-adenosyl-L-homocysteine
Step 1 of 1: adenosylhomocysteinase (EC 3.13.2.1). Genes: ahcY (BN6_76070, K0KB99)
  S-adenosyl-L-homocysteine + H2O = L-homocysteine + adenosine [RHEA:21708]
